# RNA degradation - Spirosoma rhododendri
KEGG pathway srho03018
Organism: Spirosoma rhododendri (Prokaryotes > Bacteria > Bacteroidota > Spirosoma)
The steps and any description are KEGG's general ones. This genome's genes are matched to them by orthology.
Class: Genetic Information Processing > Folding, sorting and degradation

Genes
* eno (HH216_01105): phosphopyruvate hydratase [K01689; EC 4.2.1.11]
* pnp (HH216_17525): polyribonucleotide nucleotidyltransferase [K00962; EC 2.7.7.8]
* HH216_00735: DEAD/DEAH box helicase [K11927; EC 5.6.2.7]
* HH216_06665: DEAD/DEAH box helicase [K11927; EC 5.6.2.7]
* HH216_20390: DEAD/DEAH box helicase [K11927; EC 5.6.2.7]
* HH216_21180: DEAD/DEAH box helicase [K11927; EC 5.6.2.7]
* HH216_23795: DEAD/DEAH box helicase [K11927; EC 5.6.2.7]
* rnr (HH216_07035): ribonuclease R [K12573; EC 3.1.13.1]
* HH216_10605: DEAD/DEAH box helicase [K05592; EC 5.6.2.7]
* recQ (HH216_01795): DNA helicase RecQ [K03654; EC 5.6.2.4]
* HH216_05830: RecQ family ATP-dependent DNA helicase [K03654; EC 5.6.2.4]
* recQ (HH216_07560): DNA helicase RecQ [K03654; EC 5.6.2.4]
* rny (HH216_23570): ribonuclease Y [K18682; EC 3.1.-.-]
* pfkA (HH216_02930): 6-phosphofructokinase [K00850; EC 2.7.1.11]
* dnaK (HH216_17675): molecular chaperone DnaK [K04043]
* groL (HH216_19900): chaperonin GroEL [K04077; EC 5.6.1.7]
* ppk1 (HH216_22680): polyphosphate kinase 1 [K00937; EC 2.7.4.1]
